A KEGG organism pathway
Organism: Methanocaldococcus lauensis SG1 (Prokaryotes > Archaea > Methanobacteriota > Methanocaldococcus)
Genes are placed on KEGG's reference pathway by orthology. The organism may not use every step.

Reaction sequence 1
Step 1: Uroporphyrinogen III => Precorrin 2. 2 S-Adenosyl-L-methionine + Uroporphyrinogen III <=> 2 S-Adenosyl-L-homocysteine + Precorrin 2 (R03194, EC 2.1.1.107). Catalysed by uroporphyrin-III C-methyltransferase: cobA (MLASG1_1342).
Step 2: Precorrin 2 => Sirohydrochlorin. Precorrin 2 + NAD+ <=> Sirohydrochlorin + NADH + H+ (R03947, EC 1.3.1.76). Catalysed by precorrin-2 dehydrogenase: MLASG1_1330.
Step 3: Sirohydrochlorin => Cobalt-sirohydrochlorin. Sirohydrochlorin + Cobalt ion <=> Cobalt-sirohydrochlorin + 2 H+ (R05807, EC 4.99.1.3). Catalysed by sirohydrochlorin cobalto/nickelchelatase: cbiX (MLASG1_0218).
Step 4: Cobalt-sirohydrochlorin => Cobalt-factor III. Cobalt-sirohydrochlorin + S-Adenosyl-L-methionine <=> Cobalt-factor III + S-Adenosyl-L-homocysteine (R05808, EC 2.1.1.151). Catalysed by precorrin-2/cobalt-factor-2 C20-methyltransferase: cbiL (MLASG1_1415).
Step 5: Cobalt-factor III => Cobalt-precorrin 4. S-Adenosyl-L-methionine + Cobalt-factor III + Reduced acceptor <=> S-Adenosyl-L-homocysteine + Cobalt-precorrin 4 + Acceptor (R11580, EC 2.1.1.272). Catalysed by precorrin-3B C17-methyltransferase / cobalt-factor III methyltransferase: cbiH (MLASG1_0565).
Step 6: Cobalt-precorrin 4 => Cobalt-precorrin 5A. Cobalt-precorrin 4 + S-Adenosyl-L-methionine <=> Cobalt-precorrin 5A + S-Adenosyl-L-homocysteine (R05810, EC 2.1.1.271). Catalysed by precorrin-4/cobalt-precorrin-4 C11-methyltransferase: cbiF (MLASG1_0422).
Step 7: Cobalt-precorrin 5A => Cobalt-precorrin 5B. Cobalt-precorrin 5A + H2O <=> Cobalt-precorrin 5B + Acetaldehyde (R07772, EC 3.7.1.12). Catalysed by cobalt-precorrin 5A hydrolase: cbiG (MLASG1_0743).
Step 8: Cobalt-precorrin 5B => Cobalt-precorrin 6. Cobalt-precorrin 5B + S-Adenosyl-L-methionine <=> Cobalt-precorrin 6 + S-Adenosyl-L-homocysteine (R07773, EC 2.1.1.195). Catalysed by cobalt-precorrin-5B (C1)-methyltransferase: cbiD (MLASG1_0523).
Step 9: Cobalt-precorrin 6 => Cobalt-dihydro-precorrin 6. Cobalt-precorrin 6 + NADH + H+ <=> Cobalt-dihydro-precorrin 6 + NAD+ (R05812, EC 1.3.1.106). Catalysed by precorrin-6A/cobalt-precorrin-6A reductase: cbiJ (MLASG1_1221).
Step 10: Cobalt-dihydro-precorrin 6 => Cobalt-precorrin 7. Cobalt-dihydro-precorrin 6 + S-Adenosyl-L-methionine <=> Cobalt-precorrin 7 + S-Adenosyl-L-homocysteine + CO2 (R07774, EC 2.1.1.196). Catalysed by cobalt-precorrin-6B (C15)-methyltransferase: cbiT (MLASG1_1304).
Step 11: Cobalt-precorrin 7 => Cobalt-precorrin 8. Cobalt-precorrin 7 + S-Adenosyl-L-methionine <=> Cobalt-precorrin 8 + S-Adenosyl-L-homocysteine (R07775, EC 2.1.1.289). Catalysed by cobalt-precorrin-7 (C5)-methyltransferase: cbiE (MLASG1_1376).
Step 12: Cobalt-precorrin 8 <=> Cobyrinate (R05814, EC 5.4.99.60). Catalysed by precorrin-8X/cobalt-precorrin-8 methylmutase: cbiC (MLASG1_0878).
Step 13: Cobyrinate => Cob(II)yrinate a,c diamide. Cobyrinate + 2 L-Glutamine + 2 ATP + 2 H2O <=> Cob(II)yrinate a,c diamide + 2 L-Glutamate + 2 ADP + 2 Orthophosphate (R05815, EC 6.3.5.11). Catalysed by cobyrinic acid a,c-diamide synthase: cbiA (MLASG1_1023).

Reaction sequence 2 (genes listed for only part of it)
Step 1: Uroporphyrinogen III => Precorrin 2. Reaction R03194 (cobA), as in step 1 of reaction sequence 1.
Step 2: Precorrin 2 => Precorrin 3A. S-Adenosyl-L-methionine + Precorrin 2 <=> S-Adenosyl-L-homocysteine + Precorrin 3A + H+ (R03948, EC 2.1.1.130). Catalysed by precorrin-2/cobalt-factor-2 C20-methyltransferase: cbiL.
Step 3: Precorrin 3A => Precorrin 3B. Reaction R05217. No gene is listed for this step.
Step 4: Precorrin 3B => Precorrin 4. S-Adenosyl-L-methionine + Precorrin 3B <=> S-Adenosyl-L-homocysteine + Precorrin 4 (R05180, EC 2.1.1.131). Catalysed by precorrin-3B C17-methyltransferase / cobalt-factor III methyltransferase: cbiH.
Step 5: Precorrin 4 => Precorrin 5. S-Adenosyl-L-methionine + Precorrin 4 <=> S-Adenosyl-L-homocysteine + Precorrin 5 (R05181, EC 2.1.1.133). Catalysed by precorrin-4/cobalt-precorrin-4 C11-methyltransferase: cbiF.
Step 6: Precorrin 5 => Precorrin 6X. Reaction R05219. No gene is listed for this step.
Step 7: Precorrin 6X => Precorrin 6Y. Precorrin 6Y + NADP+ <=> Precorrin 6X + NADPH + H+ (R05150, EC 1.3.1.54). Catalysed by precorrin-6A/cobalt-precorrin-6A reductase: cbiJ.
Step 8: Precorrin 6Y => Precorrin 8X. Reaction R05149. No gene is listed for this step.
Step 9: Precorrin 8X <=> Hydrogenobyrinate (R05177, EC 5.4.99.61). Catalysed by precorrin-8X/cobalt-precorrin-8 methylmutase: cbiC.
Step 10: Hydrogenobyrinate => Hydrogenobyrinate a,c diamide. Hydrogenobyrinate + 2 L-Glutamine + 2 ATP + 2 H2O <=> Hydrogenobyrinate a,c diamide + 2 Orthophosphate + 2 L-Glutamate + 2 ADP (R05224, EC 6.3.5.9). Catalysed by cobyrinic acid a,c-diamide synthase: cbiA.
Step 11: Hydrogenobyrinate a,c diamide => Cob(II)yrinate a,c diamide. Hydrogenobyrinate a,c diamide + Cobalt ion + ATP + H2O <=> Cob(II)yrinate a,c diamide + Orthophosphate + ADP + H+ (R05227, EC 6.6.1.2). Catalysed by cobaltochelatase CobN: MLASG1_0707, MLASG1_1158.

Reaction sequence 3 (genes listed for only part of it)
Step 1: L-Glutamyl-tRNA(Glu) => (S)-4-Amino-5-oxopentanoate. L-Glutamyl-tRNA(Glu) + NADPH + H+ <=> (S)-4-Amino-5-oxopentanoate + tRNA(Glu) + NADP+ (R04109, EC 1.2.1.70). Catalysed by glutamyl-tRNA reductase: hemA (MLASG1_1329).
Step 2: (S)-4-Amino-5-oxopentanoate => 5-Aminolevulinate. 5-Aminolevulinate <=> (S)-4-Amino-5-oxopentanoate (R02272, EC 5.4.3.8). Catalysed by glutamate-1-semialdehyde 2,1-aminomutase: hemL (MLASG1_1069).
Step 3: 5-Aminolevulinate => Porphobilinogen. 2 5-Aminolevulinate <=> Porphobilinogen + 2 H2O (R00036, EC 4.2.1.24). Catalysed by porphobilinogen synthase: hemB (MLASG1_1222).
Step 4: Porphobilinogen => Hydroxymethylbilane. 4 Porphobilinogen + H2O <=> Hydroxymethylbilane + 4 Ammonia (R00084, EC 2.5.1.61). Catalysed by hydroxymethylbilane synthase: hemC (MLASG1_1276).
Step 5: Hydroxymethylbilane => Uroporphyrinogen III. Hydroxymethylbilane <=> Uroporphyrinogen III + H2O (R03165, EC 4.2.1.75). Catalysed by uroporphyrinogen-III synthase: hemD (MLASG1_0268).
Step 6: Uroporphyrinogen III => Precorrin 2. Reaction R03194 (cobA), as in step 1 of reaction sequence 1.
Step 7: Precorrin 2 => Sirohydrochlorin. Reaction R03947 (MLASG1_1330), as in step 2 of reaction sequence 1.
Step 8: Sirohydrochlorin => Siroheme. Reaction R02864. No gene is listed for this step.

Reaction sequence 4 (genes listed for only part of it)
Step 1: Sirohydrochlorin => Nickel-sirohydrochlorin. Sirohydrochlorin + Nickel(2+) <=> Nickel-sirohydrochlorin + 2 H+ (R11626, EC 4.99.1.11). Catalysed by sirohydrochlorin cobalto/nickelchelatase: cbiX.
Step 2: Nickel-sirohydrochlorin => Nickel-sirohydrochlorin a,c-diamide. Reaction R11627. No gene is listed for this step.
Step 3: Nickel-sirohydrochlorin a,c-diamide => 15,17(3)-Seco-F430-17(3)-acid. ATP + Nickel-sirohydrochlorin a,c-diamide + 3 Reduced acceptor + H2O <=> ADP + Orthophosphate + 15,17(3)-Seco-F430-17(3)-acid + 3 Acceptor (R11628, EC 6.3.3.7). Catalysed by Ni-sirohydrochlorin a,c-diamide reductive cyclase subunit CfbD: cfbD (MLASG1_0179).
Step 4: 15,17(3)-Seco-F430-17(3)-acid => Coenzyme F430. 15,17(3)-Seco-F430-17(3)-acid + ATP <=> Coenzyme F430 + ADP + Orthophosphate (R11629, EC 6.4.1.9). Catalysed by coenzyme F430 synthetase: MLASG1_1035.

Further reactions
* L-Glutamate => L-Glutamyl-tRNA(Glu). tRNA(Glu) + L-Glutamate + ATP <=> L-Glutamyl-tRNA(Glu) + Diphosphate + AMP (R05578, EC 6.1.1.17). Catalysed by glutamyl-tRNA synthetase: gltX (MLASG1_1495).
* Adenosyl cobyrinate a,c diamide => Adenosyl cobyrinate hexaamide. Adenosyl cobyrinate a,c diamide + 4 L-Glutamine + 4 ATP + 4 H2O <=> Adenosyl cobyrinate hexaamide + 4 L-Glutamate + 4 Orthophosphate + 4 ADP (R05225, EC 6.3.5.10). Catalysed by adenosylcobyric acid synthase: cobQ (MLASG1_1453).
* Adenosyl cobyrinate hexaamide => Adenosyl cobinamide. ATP + Adenosyl cobyrinate hexaamide + (R)-1-Aminopropan-2-ol <=> ADP + Orthophosphate + Adenosyl cobinamide (R07302, EC 6.3.1.10). Catalysed by adenosylcobinamide-phosphate synthase: cobD (MLASG1_0654).
* Adenosyl cobyrinate hexaamide => Adenosyl cobinamide phosphate. Adenosyl cobyrinate hexaamide + D-1-Aminopropan-2-ol O-phosphate + ATP <=> Adenosyl cobinamide phosphate + ADP + Orthophosphate (R06529, EC 6.3.1.10). Catalysed by adenosylcobinamide-phosphate synthase: cobD.
* Adenosyl cobinamide phosphate => Adenosine-GDP-cobinamide. Adenosyl cobinamide phosphate + GTP <=> Adenosine-GDP-cobinamide + Diphosphate (R05222, EC 2.7.7.62). Catalysed by adenosylcobinamide-phosphate guanylyltransferase: cobY (MLASG1_0934).
* Adenosine-GDP-cobinamide + alpha-Ribazole => Cobamide coenzyme. Cobamide coenzyme + GMP <=> Adenosine-GDP-cobinamide + alpha-Ribazole (R05223, EC 2.7.8.26). Catalysed by adenosylcobinamide-GDP ribazoletransferase: cobS (MLASG1_0193).
* Protoporphyrin => Magnesium protoporphyrin. ATP + Protoporphyrin + Magnesium cation + H2O <=> ADP + Orthophosphate + Magnesium protoporphyrin + 2 H+ (R03877, EC 6.6.1.1). Catalysed by magnesium chelatase subunit I: MLASG1_0250.

The pathway described above: Porphyrin metabolism - Methanocaldococcus lauensis SG1
KEGG pathway mesa00860
Class: Metabolism > Metabolism of cofactors and vitamins

Modules complete in this genome
* Cobalamin biosynthesis, anaerobic, uroporphyrinogen III => sirohydrochlorin => cobyrinate a,c-diamide (M00924)
